UMP biosynthesis via de novo pathway in Cytospora leucostoma

Class: Pyrimidine metabolism. Proteins placed by automatic annotation (unreviewed entries).

Sub-pathway: UMP from orotate
Step 1 of 2: orotate phosphoribosyltransferase (EC 2.4.2.10). Genes: VPNG_03242 (A0A423XER1)
  orotidine 5'-phosphate + diphosphate = orotate + 5-phospho-alpha-D-ribose 1-diphosphate [RHEA:10380]

Not placed at a step:
Member: dihydroorotate oxidase (fumarate) (EC 1.3.98.1). Genes: VPNG_06532 (A0A423X2B4)
  (S)-dihydroorotate + fumarate = orotate + succinate [RHEA:30059]
Other members. Genes: VPNG_07143 (A0A423WVL6), VPNG_05473 (A0A423XBN0), VPNG_01172 (A0A423XKT8)
